AGORA2 Clostridium sporosphaeroides DSM 1294: Beta-alanine metabolism
Organism: Clostridium sporosphaeroides DSM 1294
3 reactions and 2 genes.

- 4-Aminobutanal + Water + Nicotinamide adenine dinucleotide -> 4-Aminobutanoate + 2 proton + Nicotinamide adenine dinucleotide - reduced in the cytosol. Aminobutyraldehyde Dehydrogenase (EC 1.2.1.-, 1.2.1.19, 1.2.1.3), encoded by g.29574.CDS.2143 or g.29574.CDS.2781. Rhea 19108; KEGG R02549; MetaNetX MNXR95191.
- 4-Aminobutanal + Water + Nicotinamide adenine dinucleotide phosphate <-> 4-Aminobutanoate + 2 proton + Nicotinamide adenine dinucleotide phosphate - reduced in the cytosol. 4-Aminobutyraldehyde:nad[c]+ oxidoreductase (EC 1.2.1.3), encoded by g.29574.CDS.2143. MetaNetX MNXR14923.
- beta-Aminopropion aldehyde + Water + Nicotinamide adenine dinucleotide -> beta-alanine + 2 proton + Nicotinamide adenine dinucleotide - reduced in the cytosol. Beta-Aminopropion Aldehyde:NAD+ Oxidoreductase, encoded by g.29574.CDS.2143. MetaNetX MNXR95891.